methylsalicylate biosynthesis

Organism: Citrullus lanatus subsp. vulgaris cv. Charleston Gray
Source: WatermelonCyc enzyme list, placed on PMN pathways by enzyme name (computationally predicted pathway/genome database)

Identifier: PWY18C3-22
Pathway class: Salicylate Biosynthesis
Linked pathways: methylsalicylate -> methylsalicylate degradation -> phenylpropanoid volatiles glycoconjugation (tomato); salicylate -> salicylate biosynthesis II
Expected taxonomic range: Magnoliopsida
Expected taxonomic range: Magnoliopsida
References: PMID 9881368, 24692651, 23955880, 26197563, 16222805, 11960742, 20462477, 23383981, 12921438, 8880210, 17810266, 15283665, 17904410, 17916738, 17916698, 19131332, 21311035, 20070566, 20059742

Summary (from the reference record of this pathway):
The organic volatile methylsalicylate is one of the more than 400 identified volatile organic compounds (VOCs) in plants detected so far [PMID 9881368] which play important roles in defining taste and aroma in fruits such as tomato [PMID 24692651]. But VOCs also represent compounds involved in plant defense through luring predators to plants preyed on by pests [PMID 23955880, 26197563, 16222805] and reproductive biology by attracting pollinators [PMID 11960742, 20462477, 23383981, 12921438]. Although hundreds of VOCs have been found in tomato, methylsalicylate belongs to the few aroma and flavor forming volatile compounds which are above the range of olfactory threshold perceivable by humans. Methylsalicylate is the principal compound (98%) found in essential oil of the perennial plant wintergreen (Gaultheria procumbens) and has been frequently used as food and medicinal additive claimed to have contributed to a drop in cardiovascular mortality in the United States. On the other side, methylsalicylate has also been under investigation because of potential poisoning effects on humans [PMID 8880210]. The catalyzing enzyme, i.e. salicylate 1-O-methyltransferase has been first characterized from Clarkia breweri which is also a member of a new methyltransferase family referred to as SABATH. Salicylate is known as an hormone that is involved in systemic disease resistant in plants, also referred to as systemic acquired resistance (SAR) [PMID 17810266, 15283665, 17904410] but growing evidence points to methylsalicylate as the transmitted signal [PMID 17916738, 17916698, 19131332, 21311035]. However, in order to initiate SAR methylsalicylate must be converted back to salicylate at the target location because in many cases O-methylester of plant hormones have been shown to be ineffective (see methylsalicylate degradation). In tomato, a cDNA encoding a salicylate O-methyltransferase (SAMT1) has been identified, cloned and expressed in E. coli and subsequently subjected to biochemical assays to determine catalytic properties of the enzyme [PMID 20070566]. It could be demonstrated that the SAMT1 encoded protein was very specific for salicylate forming methylsalicylate, hence acting as a salicylate 1-O-methyltransferase. This finding was confirmed by in vivo experiments with sense and antisense transgenic plants either producing significantly more methylsalicylate than control plants or significantly less of the methylsalicylate product [PMID 20070566]. In addition, silencing SAMT1 resulted in a higher infection rate by spider mites (Tetranychus urticae) in tomato because this plant pest became virtually undetectable for their predators. The switching-off of SAMT1 also made tomato plants more prone towards the root fungus Fusarium oxysporum indicating that SAMT1 and its encoded enzyme is able to interfere with direct and indirect plant defense reactions [PMID 20059742].

Reaction steps:
1. S-adenosyl-L-methionine + salicylate => methylsalicylate + S-adenosyl-L-homocysteine (EC 2.1.1.274; RXN-6723)
   enzyme: salicylate 1-O-methyltransferase, encoded by CLCG06G008400, CLCG06G008410, CLCG06G008420, CLCG07G008610, CLCG00G005890, CLCG01G019780, CLCG01G019790, CLCG01G019800, CLCG01G019810, CLCG00G006650

Genes (10): CLCG06G008400, CLCG06G008410, CLCG06G008420, CLCG07G008610, CLCG00G005890, CLCG01G019780, CLCG01G019790, CLCG01G019800, CLCG01G019810, CLCG00G006650
